MapMan bin: Phytohormone action > signalling peptides > NCRP (non-cysteine-rich-peptide) category
Species: Arabidopsis thaliana
Database: MapMan bin assignment (PLAZA 5.0)
Identifier: 11.10.1
Parent bin: Phytohormone action > signalling peptides
Child terms with annotated genes: Phytohormone action > signalling peptides > NCRP (non-cysteine-rich-peptide) category > PIP/PIPL-peptide activity (16); Phytohormone action > signalling peptides > NCRP (non-cysteine-rich-peptide) category > CLE-peptide activity (27); Phytohormone action > signalling peptides > NCRP (non-cysteine-rich-peptide) category > IMA/FEP-peptide activity (3); Phytohormone action > signalling peptides > NCRP (non-cysteine-rich-peptide) category > PNP-peptide activity (9); Phytohormone action > signalling peptides > NCRP (non-cysteine-rich-peptide) category > phytosulfokine activity (9); Phytohormone action > signalling peptides > NCRP (non-cysteine-rich-peptide) category > CEP-peptide activity (10); Phytohormone action > signalling peptides > NCRP (non-cysteine-rich-peptide) category > CIF-peptide activity (6); Phytohormone action > signalling peptides > NCRP (non-cysteine-rich-peptide) category > IDL-peptide activity (9); Phytohormone action > signalling peptides > NCRP (non-cysteine-rich-peptide) category > DVL/ROT-peptide activity (24); Phytohormone action > signalling peptides > NCRP (non-cysteine-rich-peptide) category > TDL-peptide activity (3); Phytohormone action > signalling peptides > NCRP (non-cysteine-rich-peptide) category > GLV/RGF/CLEL-peptide activity (17); Phytohormone action > signalling peptides > NCRP (non-cysteine-rich-peptide) category > CLE-TDIF-peptide activity (4)

Phytohormone action > signalling peptides > NCRP (non-cysteine-rich-peptide) category > PIP/PIPL-peptide activity (16):
- AT1G16950 (uncharacterized protein)
- AT1G29290 (B-cell lymphoma 6 protein)
- AT1G47130 (uncharacterized protein)
- AT1G49800 (uncharacterized protein)
- AT2G01667 (uncharacterized protein)
- AT2G23270 (uncharacterized protein)
- AT3G06090 (uncharacterized protein)
- AT4G11402 (uncharacterized protein)
- AT4G28460 (uncharacterized protein)
- AT4G37290 (uncharacterized protein)
- AT4G37295 (uncharacterized protein)
- AT5G43064 (uncharacterized protein)
- AT5G43066 (uncharacterized protein)
- AT5G43068 (uncharacterized protein)
- IKU2 (Leucine-rich repeat protein kinase family protein)
- LRR XI-23 (Leucine-rich receptor-like protein kinase family protein)

Phytohormone action > signalling peptides > NCRP (non-cysteine-rich-peptide) category > CLE-peptide activity (27):
- CLE10 (CLAVATA3/ESR-RELATED 10)
- CLE43 (CLAVATA3/ESR-RELATED 43)
- CLE17 (CLAVATA3/ESR-RELATED 17)
- CLE1 (CLAVATA3/ESR-RELATED 1)
- CLE11 (CLAVATA3/ESR-RELATED 11)
- CLE20 (CLAVATA3/ESR-RELATED 20)
- CLE2 (CLAVATA3/ESR-related 2)
- CLE4 (CLAVATA3/ESR-RELATED 4)
- CLE40 (CLAVATA3/ESR-RELATED 40)
- CLE3 (CLAVATA3/ESR-RELATED 3)
- CLE16 (CLAVATA3/ESR-RELATED 16)
- CLV3 (CLAVATA3)
- CLE21 (CLAVATA3/ESR-RELATED 21)
- CLE27 (CLAVATA3/ESR-RELATED 27)
- CLE13 (CLAVATA3/ESR-RELATED 13)
- CLE18 (CLAVATA3/ESR-RELATED 18)
- CLE22 (CLAVATA3/ESR-RELATED 22)
- CLE25 (CLAVATA3/ESR-RELATED 25)
- CLE12 (CLAVATA3/ESR-RELATED 12)
- CLE6 (CLAVATA3/ESR-RELATED 6)
- CLE8 (CLAVATA3/ESR-RELATED 8)
- CLE5 (CLAVATA3/ESR-RELATED 5)
- CLE7 (CLAVATA3/ESR-RELATED 7)
- CLE26 (CLAVATA3/ESR-RELATED 26)
- CLE14 (CLAVATA3/ESR-RELATED 14)
- CLE19 (CLAVATA3/ESR-RELATED 19)
- CLE9 (CLAVATA3/ESR-RELATED 9)

Phytohormone action > signalling peptides > NCRP (non-cysteine-rich-peptide) category > IMA/FEP-peptide activity (3):
AT1G47395, AT1G47400, AT2G30766

Phytohormone action > signalling peptides > NCRP (non-cysteine-rich-peptide) category > PNP-peptide activity (9):
- AT1G33600 (Leucine-rich repeat (LRR) family protein)
- PNP-A (plant natriuretic peptide A)
- AT2G26380 (Leucine-rich repeat (LRR) family protein)
- AT1G33612 (Leucine-rich repeat (LRR) family protein)
- AT1G33590 (Leucine-rich repeat (LRR) family protein)
- AT5G23400 (Leucine-rich repeat (LRR) family protein)
- AT4G30380 (Barwin-related endoglucanase)
- AT1G33670 (Leucine-rich repeat (LRR) family protein)
- AT1G33610 (Leucine-rich repeat (LRR) family protein)

Phytohormone action > signalling peptides > NCRP (non-cysteine-rich-peptide) category > phytosulfokine activity (9):
- AT2G22942 (growth factor)
- PSK1 (phytosulfokine 1 precursor)
- PSK2 (phytosulfokine 2 precursor)
- PSK3 (PHYTOSULFOKINE 3 PRECURSOR)
- PSK4 (phytosulfokine 4 precursor)
- PSK5 (phytosulfokine 5 precursor)
- PSK6 (phytosulfokine 6 precursor)
- PSKR1 (phytosulfokin receptor 1)
- PSKR2 (phytosylfokine-alpha receptor 2)

Phytohormone action > signalling peptides > NCRP (non-cysteine-rich-peptide) category > CEP-peptide activity (10):
AT2G23440, AT1G72180, AT2G23445, AT1G47485, AT2G35612, AT3G50610, AT1G59835, XIP1, AT5G66815, AT5G66816

Phytohormone action > signalling peptides > NCRP (non-cysteine-rich-peptide) category > CIF-peptide activity (6):
- AT5G01075 (Glycosyl hydrolase family 35 protein)
- AT5G04030 (uncharacterized protein)
- GSO1 (Leucine-rich repeat transmembrane protein kinase)
- GSO2 (Leucine-rich repeat transmembrane protein kinase)
- AT1G28375 (uncharacterized protein)
- AT2G16385 (aspartate carbamoyltransferase)

Phytohormone action > signalling peptides > NCRP (non-cysteine-rich-peptide) category > IDL-peptide activity (9):
- HSL1
- IDL1 (inflorescence deficient in abscission (IDA)-like 1)
- IDL4 (inflorescence deficient in abscission (IDA)-like 4)
- IDL2 (inflorescence deficient in abscission (IDA)-like 2)
- IDL3 (inflorescence deficient in abscission (IDA)-like 3)
- IDA (Putative membrane lipoprotein)
- IDL5 (inflorescence deficient in abscission (IDA)-like 5)
- HSL2 (HAESA-like 2)
- HAE (Leucine-rich receptor-like protein kinase family protein)

Phytohormone action > signalling peptides > NCRP (non-cysteine-rich-peptide) category > DVL/ROT-peptide activity (24):
- RTFL11 (ROTUNDIFOLIA like 11)
- RTFL12 (ROTUNDIFOLIA like 12)
- RTFL5 (ROTUNDIFOLIA like 5)
- RTFL9 (ROTUNDIFOLIA like 9)
- RTFL2 (ROTUNDIFOLIA like 2)
- RTFL3 (ROTUNDIFOLIA like 3)
- ROT4 (DVL family protein)
- RTFL20 (ROTUNDIFOLIA like 20)
- RTFL16 (ROTUNDIFOLIA like 16)
- RTFL14 (ROTUNDIFOLIA like 14)
- RTFL1 (ROTUNDIFOLIA like 1)
- RTFL15 (ROTUNDIFOLIA like 15)
- RTFL4 (ROTUNDIFOLIA like 4)
- RTFL13 (ROTUNDIFOLIA like 13)
- RTFL8 (ROTUNDIFOLIA like 8)
- RTFL21 (ROTUNDIFOLIA like 21)
- RTFL22 (ROTUNDIFOLIA like 22)
- RTFL10 (ROTUNDIFOLIA like 10)
- RTFL7 (ROTUNDIFOLIA like 7)
- RTFL19 (ROTUNDIFOLIA like 19)
- RTFL17 (ROTUNDIFOLIA like 17)
- RTFL6 (ROTUNDIFOLIA like 6)
- DVL21 (DVL family protein)
- RTFL18 (ROTUNDIFOLIA like 18)

Phytohormone action > signalling peptides > NCRP (non-cysteine-rich-peptide) category > TDL-peptide activity (3):
TPD1, EMS1, AT1G32583

Phytohormone action > signalling peptides > NCRP (non-cysteine-rich-peptide) category > GLV/RGF/CLEL-peptide activity (17):
- AT1G34110 (Leucine-rich receptor-like protein kinase family protein)
- AT3G02242 (root meristem growth factor-like protein)
- AT3G02245 (uncharacterized protein)
- AT3G24240 (Leucine-rich repeat receptor-like protein kinase family protein)
- AT3G60650 (uncharacterized protein)
- AT4G26540 (Leucine-rich repeat receptor-like protein kinase family protein)
- AT5G15725 (uncharacterized protein)
- AT5G48940 (Leucine-rich repeat transmembrane protein kinase family protein)
- AT5G56040 (Leucine-rich receptor-like protein kinase family protein)
- RGF1 (root meristem growth factor 1)
- RGF2 (root meristem growth factor-like protein)
- RGF3 (root meristem growth factor)
- RGF4 (root meristem growth factor-like protein)
- RGF6 (root meristem growth factor)
- RGF7 (root meristem growth factor-like protein)
- RGF8 (root meristem growth factor)
- RGF9 (root meristem growth factor)

Phytohormone action > signalling peptides > NCRP (non-cysteine-rich-peptide) category > CLE-TDIF-peptide activity (4):
- CLE41 (CLAVATA3/ESR-RELATED 41)
- CLE42 (CLAVATA3/ESR-RELATED 42)
- CLE44 (CLAVATA3/ESR-RELATED 44)
- PXY (Leucine-rich repeat protein kinase family protein)
